A KEGG organism pathway
Organism: Tupaia chinensis (Chinese tree shrew) (Eukaryotes > Animals > Mammals > Scandentia)
The steps and any description are KEGG's general ones. This genome's genes are matched to them by orthology.

Interactions and regulation (reference wiring, genes placed by orthology):
- Key: -> activation, -| inhibition, => induced expression, =| repressed expression, --- binding, -+- dissociation, ..> indirect effect, -/- lost interaction, ... state change.
- BGC 945 -| TYMS
- Plevitrexed (INN) -| TYMS
- Talotrexin ammonium (USAN) -| DHFR/102479030 [DHFR]/102483794 [DHFR]
- Trimetrexate (USAN/INN) -| DHFR/102479030 [DHFR]/102483794 [DHFR]
- CHUK/IKBKB/IKBKG -> NFKB1/RELA (indirect effect)
- NFKB1/RELA => TNF; IL1B; IL6 group (IL6, 102490996 [IL6], 106733357 [IL6], 106733358 [IL6], 106733575 [IL6], 106733746 [IL6], 106734037 [IL6], 106734038 [IL6], 106734039 [IL6])

Genes:
- 102479030: dihydrofolate reductase [K00287; EC 1.5.1.3]
- DHFR (102479515): dihydrofolate reductase [K00287; EC 1.5.1.3]
- 102483794: dihydrofolate reductase-like [K00287; EC 1.5.1.3]
- MTR (102489851): 5-methyltetrahydrofolate-homocysteine methyltransferase [K00548; EC 2.1.1.13]
- TYMS (102483238): thymidylate synthetase [K00560; EC 2.1.1.45]
- SHMT2 (102469908): serine hydroxymethyltransferase 2 [K00600; EC 2.1.2.1]
- SHMT1 (102473644): serine hydroxymethyltransferase 1 [K00600; EC 2.1.2.1]
- ATIC (102479761): 5-aminoimidazole-4-carboxamide ribonucleotide formyltransferase/IMP cyclohydrolase [K00602; EC 2.1.2.3, 3.5.4.10]
- GGH (102485618): gamma-glutamyl hydrolase [K01307; EC 3.4.19.9]
- FPGS (102488839): folylpolyglutamate synthase [K01930; EC 6.3.2.17]
- NFKB1 (102487413): nuclear factor kappa B subunit 1 [K02580]
- TNF (102497973): tumor necrosis factor [K03156]
- CHUK (102501308): conserved helix-loop-helix ubiquitous kinase [K04467; EC 2.7.11.10]
- IL1B (102475138): interleukin 1 beta [K04519]
- RELA (102490451): RELA proto-oncogene, NF-kB subunit [K04735]
- 102490996: interleukin 6 [K05405]
- IL6 (102496137): interleukin-6 [K05405]
- 106733357: interleukin 6 [K05405]
- 106733358: interleukin 6 [K05405]
- 106733575: interleukin 6 [K05405]
- 106733746: interleukin 6 [K05405]
- 106734037: interleukin 6 [K05405]
- 106734038: interleukin 6 [K05405]
- 106734039: interleukin 6 [K05405]
- ABCC1 (102470104): ATP binding cassette subfamily C member 1 [K05665; EC 7.6.2.3]
- ABCC2 (102499089): ATP binding cassette subfamily C member 2 [K05666]
- ABCC3 (102483797): ATP binding cassette subfamily C member 3 [K05667]
- ABCC5 (102491527): ATP binding cassette subfamily C member 5 [K05668]
- ABCC4 (102478209): ATP binding cassette subfamily C member 4 [K05673]
- ABCG2 (102485389): ATP binding cassette subfamily G member 2 (Junior blood group) [K05681]
- IKBKB (102467954): inhibitor of nuclear factor kappa B kinase subunit beta [K07209; EC 2.7.11.10]
- IKBKG (102476758): inhibitor of nuclear factor kappa B kinase subunit gamma [K07210]
- GART (102487990): phosphoribosylglycinamide formyltransferase, phosphoribosylglycinamide synthetase, phosphoribosylaminoimidazole synthetase [K11787; EC 6.3.4.13, 2.1.2.2, 6.3.3.1]
- FOLR2 (102484666): folate receptor beta [K13649]
- FOLR1 (102501879): folate receptor alpha [K13649]
- SLC19A1 (102500047): solute carrier family 19 member 1 [K14609]
- SLC46A1 (102487532): solute carrier family 46 member 1 [K14613]
- MTHFR (102476978): methylenetetrahydrofolate reductase [K25004; EC 1.5.1.53]

The pathway described above: Antifolate resistance - Tupaia chinensis (Chinese tree shrew)
KEGG pathway tup01523
Class: Human Diseases > Drug resistance: antineoplastic
